formaldehyde oxidation II (glutathione-dependent)

Organism: Ananas comosus
Source: PineappleCyc enzyme list, placed on PMN pathways by enzyme name (computationally predicted pathway/genome database)

Identifier: PWY-1801
Synonyms: formaldehyde oxidation II (GSH-dependent)
Pathway class: Formaldehyde Oxidation
Evidence in the reference record: experimental

Summary (from the reference record of this pathway):
This pathway is required for the detoxification of formaldehyde and occurs in both bacteria and eukaryotes. Two enzymes involved in this pathway have been characterized in Arabidopsis thaliana: S-formylglutathione hydrolase [PMID 11888210] and glutathione-dependent formaldehyde dehydrogenase [PMID 8944774, 17087482].

Reaction steps:
1. formaldehyde + glutathione => S-(hydroxymethyl)glutathione (EC 4.4.1.22; RXN-2961; spontaneous)
2. S-(hydroxymethyl)glutathione + NAD(P)+ => S-formylglutathione + NAD(P)H + H+ (EC 1.1.1.284; RXN-2962)
   enzyme: S-(hydroxymethyl)glutathione dehydrogenase, encoded by Aco010154
3. S-formylglutathione + H2O => H+ + formate + glutathione (EC 3.1.2.12; S-FORMYLGLUTATHIONE-HYDROLASE-RXN)
   enzyme: S-formylglutathione hydrolase, encoded by Aco002388

Genes (2): Aco010154, Aco002388
